Butanoate metabolism - Pseudomonas lundensis
KEGG pathway plq00650
Organism: Pseudomonas lundensis (Prokaryotes > Bacteria > other Gammaproteobacteria > Pseudomonas)
Projected from a reference pathway through KEGG orthologs, so not all of it need apply to this organism.
Class: Metabolism > Carbohydrate metabolism

GABA (gamma-Aminobutyrate) shunt (module M00027, complete in this genome):
(1) L-Glutamate => 4-Aminobutanoate. L-Glutamate <=> 4-Aminobutanoate + CO2 (R00261, EC 4.1.1.15). Catalysed by glutamate decarboxylase: AA042_06195.
(2) 4-Aminobutanoate <=> Succinate semialdehyde. 4-Aminobutanoate + 2-Oxoglutarate <=> Succinate semialdehyde + L-Glutamate (R01648, EC 2.6.1.19). Catalysed by 4-aminobutyrate aminotransferase / (S)-3-amino-2-methylpropionate transaminase / 5-aminovalerate transaminase: AA042_04960; 5-aminovalerate/4-aminobutyrate aminotransferase: AA042_11000.
(3) Succinate semialdehyde => Succinate. Succinate semialdehyde + NAD+ + H2O <=> Succinate + NADH + H+ (R00713, EC 1.2.1.16). Catalysed by succinate-semialdehyde dehydrogenase / glutarate-semialdehyde dehydrogenase: AA042_10995. Alternatively: Succinate semialdehyde + NADP+ + H2O <=> Succinate + NADPH + H+ (R00714, EC 1.2.1.16, 1.2.1.79). Catalysed by succinate-semialdehyde dehydrogenase / glutarate-semialdehyde dehydrogenase: AA042_10995.

Ketone body biosynthesis, acetyl-CoA => acetoacetate/3-hydroxybutyrate/acetone (module M00088, partly present):
(1) Acetyl-CoA <=> Acetoacetyl-CoA. 2 Acetyl-CoA <=> CoA + Acetoacetyl-CoA (R00238, EC 2.3.1.9). Catalysed by acetyl-CoA C-acetyltransferase: AA042_00475, AA042_00455, AA042_00280, AA042_19370, AA042_13365, AA042_14065.
(2) Acetoacetyl-CoA + Acetyl-CoA => (S)-3-Hydroxy-3-methylglutaryl-CoA. Reaction R01978. No gene is listed for this step.
(3) (S)-3-Hydroxy-3-methylglutaryl-CoA => Acetoacetate + Acetyl-CoA. (S)-3-Hydroxy-3-methylglutaryl-CoA <=> Acetyl-CoA + Acetoacetate (R01360, EC 4.1.3.4). Catalysed by hydroxymethylglutaryl-CoA lyase: AA042_17380.
(4) Acetoacetate <=> (R)-3-Hydroxybutanoate. (R)-3-Hydroxybutanoate + NAD+ <=> Acetoacetate + NADH + H+ (R01361, EC 1.1.1.30). Catalysed by 3-hydroxybutyrate dehydrogenase: AA042_00255.
(5) From the product of step 3: Acetoacetate => Acetone. Reaction R01366. No gene is listed for this step.

Further reactions:
* Acetoacetate <=> Acetoacetyl-CoA. Succinyl-CoA + Acetoacetate <=> Succinate + Acetoacetyl-CoA (R00410, EC 2.8.3.5). Catalysed by 3-oxoacid CoA-transferase subunit A: AA042_04515; 3-oxoacid CoA-transferase subunit B: AA042_04510.
* Propan-2-ol <=> Acetone. Propan-2-ol + NAD+ <=> Acetone + NADH + H+ (R10703, EC 1.1.1.-). Catalysed by alcohol dehydrogenase: AA042_20975.
* Succinate <=> Fumarate. Quinone + Succinate <=> Hydroquinone + Fumarate (R02164, EC 1.3.5.1). Catalysed by succinate dehydrogenase flavoprotein subunit: AA042_02300; succinate dehydrogenase iron-sulfur subunit: AA042_02295; succinate dehydrogenase cytochrome b subunit: AA042_02310; succinate dehydrogenase membrane anchor subunit: AA042_02305.
* Pyruvate => (S)-2-Acetolactate. (S)-2-Acetolactate + CO2 <=> 2 Pyruvate (R00226, EC 2.2.1.6). Catalysed by acetolactate synthase I/II/III large subunit: AA042_14180; acetolactate synthase I/III small subunit: AA042_14185.
* (S)-2-Acetolactate => (R)-Acetoin. (S)-2-Acetolactate <=> (R)-Acetoin + CO2 (R02948, EC 4.1.1.5). Catalysed by acetolactate decarboxylase: AA042_19240.
* Diacetyl => (S)-Acetoin. Diacetyl + NADH + H+ <=> (S)-Acetoin + NAD+ (R09078, EC 1.1.1.304). Catalysed by meso-butanediol dehydrogenase / (S,S)-butanediol dehydrogenase / diacetyl reductase: AA042_19920.
* (S)-Acetoin <=> (S,S)-Butane-2,3-diol. (S,S)-Butane-2,3-diol + NAD+ <=> (S)-Acetoin + NADH + H+ (R03707, EC 1.1.1.76). Catalysed by meso-butanediol dehydrogenase / (S,S)-butanediol dehydrogenase / diacetyl reductase: AA042_19920.
* Butanal => Butanoyl-CoA. Butanal + CoA + NAD+ <=> Butanoyl-CoA + NADH + H+ (R01172, EC 1.2.1.10, 1.2.1.87). Catalysed by acetaldehyde/propanal dehydrogenase: AA042_19760.
* Butanoyl-CoA => Crotonoyl-CoA. Butanoyl-CoA + FAD <=> FADH2 + Crotonoyl-CoA (R01175, EC 1.3.8.1). Catalysed by butyryl-CoA dehydrogenase: AA042_00275.
* Crotonoyl-CoA <=> (S)-3-Hydroxybutanoyl-CoA. (S)-3-Hydroxybutanoyl-CoA <=> Crotonoyl-CoA + H2O (R03026, EC 4.2.1.17). Catalysed by enoyl-CoA hydratase: AA042_00270; 3-hydroxyacyl-CoA dehydrogenase / enoyl-CoA hydratase / 3-hydroxybutyryl-CoA epimerase / enoyl-CoA isomerase: AA042_02990.
* (S)-3-Hydroxybutanoyl-CoA <=> Acetoacetyl-CoA. (S)-3-Hydroxybutanoyl-CoA + NAD+ <=> Acetoacetyl-CoA + NADH + H+ (R01975, EC 1.1.1.35). Catalysed by 3-hydroxyacyl-CoA dehydrogenase / enoyl-CoA hydratase / 3-hydroxybutyryl-CoA epimerase / enoyl-CoA isomerase: AA042_02990.
* (S)-3-Hydroxybutanoyl-CoA <=> (R)-3-Hydroxybutanoyl-CoA (R03276, EC 5.1.2.3). Catalysed by 3-hydroxyacyl-CoA dehydrogenase / enoyl-CoA hydratase / 3-hydroxybutyryl-CoA epimerase / enoyl-CoA isomerase: AA042_02990.
* (R)-3-Hydroxybutanoyl-CoA <=> Crotonoyl-CoA. (R)-3-Hydroxybutanoyl-CoA <=> Crotonoyl-CoA + H2O (R03027, EC 4.2.1.55). Catalysed by 3-hydroxybutyryl-CoA dehydratase: AA042_16330.
* 2-Hydroxyglutarate <=> 2-Hydroxyglutaryl-CoA. Acetyl-CoA + 2-Hydroxyglutarate <=> Acetate + 2-Hydroxyglutaryl-CoA (R04000, EC 2.8.3.12). Catalysed by glutaconate CoA-transferase, subunit A: AA042_19070; glutaconate CoA-transferase, subunit B: AA042_19970.
* Succinyl-CoA <=> Succinate. Succinyl-CoA + Acetate <=> Acetyl-CoA + Succinate (R10343, EC 2.8.3.18). Catalysed by succinyl-CoA:acetate CoA-transferase: AA042_10835.
* meso-2,3-Butanediol <=> (R)-Acetoin. meso-2,3-Butanediol + NAD+ <=> (R)-Acetoin + NADH + H+ (R10505, EC 1.1.1.-). Catalysed by meso-butanediol dehydrogenase / (S,S)-butanediol dehydrogenase / diacetyl reductase: AA042_19920.

Modules complete in this genome:
* GABA (gamma-Aminobutyrate) shunt (M00027)
